Organism: Capsella rubella
Source: PlantRegMap
Method: promoter motif matches that lie in conserved elements or pass the FunTFBS conservation filter

Targets with a functional binding site (FunTFBS) (320):
Carubv10011371m.g, Carubv10007021m.g, Carubv10004275m.g, Carubv10019213m.g, Carubv10024531m.g, Carubv10028063m.g, Carubv10012275m.g, Carubv10010850m.g, Carubv10009515m.g, Carubv10022660m.g, Carubv10028571m.g, Carubv10010920m.g, Carubv10000724m.g, Carubv10011950m.g, Carubv10015646m.g, Carubv10000458m.g, Carubv10015363m.g, Carubv10011124m.g, Carubv10018986m.g, Carubv10010791m.g, Carubv10011313m.g, Carubv10006719m.g, Carubv10022410m.g, Carubv10008460m.g, Carubv10001278m.g,
Carubv10021849m.g, Carubv10012464m.g, Carubv10012025m.g, Carubv10012982m.g, Carubv10011460m.g, Carubv10027219m.g, Carubv10015843m.g, Carubv10011155m.g, Carubv10011741m.g, Carubv10004017m.g, Carubv10016322m.g, Carubv10020733m.g, Carubv10003169m.g, Carubv10000739m.g, Carubv10015237m.g, Carubv10019137m.g, Carubv10012315m.g, Carubv10009928m.g, Carubv10019223m.g, Carubv10018618m.g, Carubv10028180m.g, Carubv10015382m.g, Carubv10001931m.g, Carubv10014259m.g, Carubv10017290m.g,
Carubv10013856m.g, Carubv10010913m.g, Carubv10005862m.g, Carubv10022183m.g, Carubv10013294m.g, Carubv10008649m.g, Carubv10009826m.g, Carubv10022346m.g, Carubv10022083m.g, Carubv10003152m.g, Carubv10017469m.g, Carubv10015828m.g, Carubv10024711m.g, Carubv10010058m.g, Carubv10003629m.g, Carubv10003419m.g, Carubv10011796m.g, Carubv10007691m.g, Carubv10012377m.g, Carubv10006078m.g, Carubv10012617m.g, Carubv10010647m.g, Carubv10022579m.g, Carubv10005143m.g, Carubv10005883m.g,
Carubv10028359m.g, Carubv10010610m.g, Carubv10004630m.g, Carubv10026122m.g, Carubv10018278m.g, Carubv10007280m.g, Carubv10020269m.g, Carubv10011944m.g, Carubv10015752m.g, Carubv10019323m.g, Carubv10005526m.g, Carubv10004311m.g, Carubv10025569m.g, Carubv10019038m.g, Carubv10014571m.g, Carubv10020528m.g, Carubv10028475m.g, Carubv10007035m.g, Carubv10020655m.g, Carubv10021058m.g, Carubv10010570m.g, Carubv10021602m.g, Carubv10009340m.g, Carubv10022752m.g, Carubv10024094m.g,
Carubv10019490m.g, Carubv10010540m.g, Carubv10022613m.g, Carubv10022005m.g, Carubv10027922m.g, Carubv10003832m.g, Carubv10028215m.g, Carubv10014927m.g, Carubv10011251m.g, Carubv10007561m.g, Carubv10019795m.g, Carubv10021299m.g, Carubv10028420m.g, Carubv10011114m.g, Carubv10004122m.g, Carubv10025496m.g, Carubv10021648m.g, Carubv10019440m.g, Carubv10021262m.g, Carubv10014846m.g, Carubv10001149m.g, Carubv10028172m.g, Carubv10001585m.g, Carubv10009999m.g, Carubv10024155m.g,
Carubv10018936m.g, Carubv10016661m.g, Carubv10026264m.g, Carubv10028649m.g, Carubv10021321m.g, Carubv10008449m.g, Carubv10014256m.g, Carubv10017118m.g, Carubv10008748m.g, Carubv10018887m.g, Carubv10013082m.g, Carubv10009063m.g, Carubv10009142m.g, Carubv10018334m.g, Carubv10007809m.g, Carubv10022666m.g, Carubv10028261m.g, Carubv10028318m.g, Carubv10012327m.g, Carubv10019710m.g, Carubv10010081m.g, Carubv10011993m.g, Carubv10010351m.g, Carubv10026604m.g, Carubv10007148m.g,
Carubv10027640m.g, Carubv10002670m.g, Carubv10024149m.g, Carubv10017641m.g, Carubv10008888m.g, Carubv10007329m.g, Carubv10013252m.g, Carubv10004886m.g, Carubv10023594m.g, Carubv10012456m.g, Carubv10025210m.g, Carubv10020588m.g, Carubv10008723m.g, Carubv10013711m.g, Carubv10025183m.g, Carubv10005809m.g, Carubv10022096m.g, Carubv10011860m.g, Carubv10000823m.g, Carubv10003876m.g, Carubv10015230m.g, Carubv10001024m.g, Carubv10007139m.g, Carubv10004238m.g, Carubv10009211m.g,
Carubv10003644m.g, Carubv10028423m.g, Carubv10009998m.g, Carubv10002918m.g, Carubv10023433m.g, Carubv10026733m.g, Carubv10017731m.g, Carubv10013173m.g, Carubv10024904m.g, Carubv10028114m.g, Carubv10011417m.g, Carubv10013641m.g, Carubv10018531m.g, Carubv10022177m.g, Carubv10024890m.g, Carubv10013218m.g, Carubv10004368m.g, Carubv10025790m.g, Carubv10006487m.g, Carubv10019418m.g, Carubv10015444m.g, Carubv10016253m.g, Carubv10019758m.g, Carubv10017960m.g, Carubv10000388m.g,
Carubv10008822m.g, Carubv10012133m.g, Carubv10010571m.g, Carubv10028665m.g, Carubv10026370m.g, Carubv10003128m.g, Carubv10004686m.g, Carubv10006185m.g, Carubv10009444m.g, Carubv10015559m.g, Carubv10008456m.g, Carubv10013780m.g, Carubv10017727m.g, Carubv10009971m.g, Carubv10025139m.g, Carubv10025866m.g, Carubv10013322m.g, Carubv10022428m.g, Carubv10021735m.g, Carubv10021422m.g, Carubv10020869m.g, Carubv10015544m.g, Carubv10014181m.g, Carubv10022801m.g, Carubv10017033m.g,
Carubv10023691m.g, Carubv10004719m.g, Carubv10017861m.g, Carubv10022243m.g, Carubv10027116m.g, Carubv10013845m.g, Carubv10019048m.g, Carubv10012627m.g, Carubv10019401m.g, Carubv10014356m.g, Carubv10015088m.g, Carubv10006021m.g, Carubv10026960m.g, Carubv10009551m.g, Carubv10018690m.g, Carubv10019135m.g, Carubv10011115m.g, Carubv10009058m.g, Carubv10017003m.g, Carubv10007028m.g, Carubv10024076m.g, Carubv10016563m.g, Carubv10024682m.g, Carubv10026815m.g, Carubv10023022m.g,
Carubv10023262m.g, Carubv10004553m.g, Carubv10026936m.g, Carubv10023943m.g, Carubv10023220m.g, Carubv10002465m.g, Carubv10024250m.g, Carubv10001638m.g, Carubv10018786m.g, Carubv10011730m.g, Carubv10014123m.g, Carubv10003970m.g, Carubv10008222m.g, Carubv10006060m.g, Carubv10007177m.g, Carubv10009454m.g, Carubv10015574m.g, Carubv10008181m.g, Carubv10018572m.g, Carubv10003725m.g, Carubv10019253m.g, Carubv10013091m.g, Carubv10013404m.g, Carubv10001715m.g, Carubv10004361m.g,
Carubv10004990m.g, Carubv10025217m.g, Carubv10000393m.g, Carubv10015191m.g, Carubv10015333m.g, Carubv10005987m.g, Carubv10002441m.g, Carubv10014847m.g, Carubv10011298m.g, Carubv10026711m.g, Carubv10016664m.g, Carubv10018846m.g, Carubv10001809m.g, Carubv10025654m.g, Carubv10021491m.g, Carubv10000957m.g, Carubv10002020m.g, Carubv10023683m.g, Carubv10018417m.g, Carubv10018275m.g, Carubv10013183m.g, Carubv10003476m.g, Carubv10005980m.g, Carubv10005959m.g, Carubv10017487m.g,
Carubv10026281m.g, Carubv10019195m.g, Carubv10023311m.g, Carubv10013152m.g, Carubv10005371m.g, Carubv10018788m.g, Carubv10012971m.g, Carubv10025883m.g, Carubv10010522m.g, Carubv10020728m.g, Carubv10017766m.g, Carubv10004026m.g, Carubv10000689m.g, Carubv10001670m.g, Carubv10018930m.g, Carubv10000170m.g, Carubv10002419m.g, Carubv10021099m.g, Carubv10028321m.g, Carubv10015173m.g

Targets with a motif in a conserved element (1123):
Carubv10010327m.g, Carubv10025130m.g, Carubv10026763m.g, Carubv10005999m.g, Carubv10007104m.g, Carubv10020646m.g, Carubv10019783m.g, Carubv10015606m.g, Carubv10028272m.g, Carubv10012312m.g, Carubv10028602m.g, Carubv10016753m.g, Carubv10024686m.g, Carubv10021441m.g, Carubv10017966m.g, Carubv10025423m.g, Carubv10025482m.g, Carubv10022955m.g, Carubv10020755m.g, Carubv10020556m.g, Carubv10006376m.g, Carubv10020409m.g, Carubv10012859m.g, Carubv10004154m.g, Carubv10026509m.g,
Carubv10014892m.g, Carubv10000039m.g, Carubv10005386m.g, Carubv10022654m.g, Carubv10011869m.g, Carubv10012761m.g, Carubv10021561m.g, Carubv10023671m.g, Carubv10018685m.g, Carubv10006191m.g, Carubv10008806m.g, Carubv10001539m.g, Carubv10022206m.g, Carubv10024140m.g, Carubv10010811m.g, Carubv10005810m.g, Carubv10011205m.g, Carubv10008720m.g, Carubv10013765m.g, Carubv10026798m.g, Carubv10016134m.g, Carubv10004549m.g, Carubv10002401m.g, Carubv10003195m.g, Carubv10009664m.g,
Carubv10002166m.g, Carubv10013852m.g, Carubv10000923m.g, Carubv10006836m.g, Carubv10013163m.g, Carubv10018958m.g, Carubv10002302m.g, Carubv10002932m.g, Carubv10025975m.g, Carubv10001530m.g, Carubv10023426m.g, Carubv10011423m.g, Carubv10025225m.g, Carubv10024692m.g, Carubv10012602m.g, Carubv10013182m.g, Carubv10013804m.g, Carubv10000593m.g, Carubv10018295m.g, Carubv10015283m.g, Carubv10018668m.g, Carubv10023410m.g, Carubv10015330m.g, Carubv10005293m.g, Carubv10022207m.g,
Carubv10016479m.g, Carubv10017082m.g, Carubv10018919m.g, Carubv10025840m.g, Carubv10025754m.g, Carubv10019371m.g, Carubv10027672m.g, Carubv10003586m.g, Carubv10014909m.g, Carubv10016941m.g, Carubv10019088m.g, Carubv10018436m.g, Carubv10006858m.g, Carubv10008319m.g, Carubv10014007m.g, Carubv10012687m.g, Carubv10017483m.g, Carubv10023588m.g, Carubv10019674m.g, Carubv10009878m.g, Carubv10020964m.g, Carubv10027752m.g, Carubv10004700m.g, Carubv10025539m.g, Carubv10006974m.g,
Carubv10016933m.g, Carubv10007207m.g, Carubv10023978m.g, Carubv10014354m.g, Carubv10027943m.g, Carubv10008388m.g, Carubv10021692m.g, Carubv10017593m.g, Carubv10014227m.g, Carubv10002462m.g, Carubv10000778m.g, Carubv10027834m.g, Carubv10005552m.g, Carubv10018224m.g, Carubv10005734m.g, Carubv10026974m.g, Carubv10005060m.g, Carubv10002381m.g, Carubv10027657m.g, Carubv10007249m.g, Carubv10002408m.g, Carubv10008617m.g, Carubv10013421m.g, Carubv10026047m.g, Carubv10013783m.g,
Carubv10018037m.g, Carubv10017360m.g, Carubv10006207m.g, Carubv10017755m.g, Carubv10003177m.g, Carubv10001794m.g, Carubv10018672m.g, Carubv10003162m.g, Carubv10007410m.g, Carubv10009049m.g, Carubv10007713m.g, Carubv10011849m.g, Carubv10008192m.g, Carubv10009666m.g, Carubv10008677m.g, Carubv10007444m.g, Carubv10012974m.g, Carubv10016177m.g, Carubv10006043m.g, Carubv10001591m.g, Carubv10003912m.g, Carubv10011206m.g, Carubv10016536m.g, Carubv10010893m.g, Carubv10011536m.g,
Carubv10016145m.g, Carubv10025599m.g, Carubv10025965m.g, Carubv10024525m.g, Carubv10025841m.g, Carubv10012083m.g, Carubv10002828m.g, Carubv10018110m.g, Carubv10006072m.g, Carubv10011408m.g, Carubv10023771m.g, Carubv10005041m.g, Carubv10012587m.g, Carubv10028000m.g, Carubv10018679m.g, Carubv10008794m.g, Carubv10006606m.g, Carubv10021823m.g, Carubv10005661m.g, Carubv10013674m.g, Carubv10025171m.g, Carubv10022575m.g, Carubv10003293m.g, Carubv10000775m.g, Carubv10012611m.g,
Carubv10015596m.g, Carubv10006905m.g, Carubv10020436m.g, Carubv10004196m.g, Carubv10026036m.g, Carubv10008889m.g, Carubv10001231m.g, Carubv10016013m.g, Carubv10028458m.g, Carubv10005068m.g, Carubv10007569m.g, Carubv10016186m.g, Carubv10024658m.g, Carubv10016589m.g, Carubv10028554m.g, Carubv10014785m.g, Carubv10019062m.g, Carubv10013250m.g, Carubv10022420m.g, Carubv10003173m.g, Carubv10018612m.g, Carubv10001292m.g, Carubv10028484m.g, Carubv10019476m.g, Carubv10026838m.g,
Carubv10025047m.g, Carubv10020861m.g, Carubv10020656m.g, Carubv10024101m.g, Carubv10024783m.g, Carubv10007715m.g, Carubv10008711m.g, Carubv10016853m.g, Carubv10001771m.g, Carubv10012343m.g, Carubv10024892m.g, Carubv10027548m.g, Carubv10018183m.g, Carubv10003540m.g, Carubv10024760m.g, Carubv10026884m.g, Carubv10015998m.g, Carubv10025452m.g, Carubv10003765m.g, Carubv10027081m.g, Carubv10004871m.g, Carubv10007631m.g, Carubv10014860m.g, Carubv10001828m.g, Carubv10012506m.g,
Carubv10021410m.g, Carubv10018505m.g, Carubv10017433m.g, Carubv10026288m.g, Carubv10018972m.g, Carubv10020891m.g, Carubv10015703m.g, Carubv10012757m.g, Carubv10009346m.g, Carubv10002774m.g, Carubv10011056m.g, Carubv10010412m.g, Carubv10016706m.g, Carubv10012232m.g, Carubv10017646m.g, Carubv10003322m.g, Carubv10015128m.g, Carubv10024523m.g, Carubv10022021m.g, Carubv10012556m.g, Carubv10022246m.g, Carubv10014043m.g, Carubv10025236m.g, Carubv10000331m.g, Carubv10023965m.g,
Carubv10002567m.g, Carubv10021938m.g, Carubv10009806m.g, Carubv10011256m.g, Carubv10023498m.g, Carubv10023015m.g, Carubv10011058m.g, Carubv10024503m.g, Carubv10003267m.g, Carubv10009217m.g, Carubv10027353m.g, Carubv10018492m.g, Carubv10018870m.g, Carubv10002362m.g, Carubv10000769m.g, Carubv10008247m.g, Carubv10021932m.g, Carubv10015710m.g, Carubv10005838m.g, Carubv10018269m.g, Carubv10015199m.g, Carubv10011121m.g, Carubv10016444m.g, Carubv10015454m.g, Carubv10004322m.g,
Carubv10025092m.g, Carubv10010750m.g, Carubv10026302m.g, Carubv10000997m.g, Carubv10002138m.g, Carubv10017902m.g, Carubv10011359m.g, Carubv10012856m.g, Carubv10017720m.g, Carubv10007121m.g, Carubv10012263m.g, Carubv10003335m.g, Carubv10012119m.g, Carubv10001124m.g, Carubv10003412m.g, Carubv10002213m.g, Carubv10003748m.g, Carubv10003178m.g, Carubv10019083m.g, Carubv10026096m.g, Carubv10015897m.g, Carubv10027890m.g, Carubv10025494m.g, Carubv10027986m.g, Carubv10005607m.g,
Carubv10007766m.g, Carubv10020327m.g, Carubv10007150m.g, Carubv10017659m.g, Carubv10025273m.g, Carubv10015134m.g, Carubv10004519m.g, Carubv10028590m.g, Carubv10028564m.g, Carubv10009746m.g, Carubv10025278m.g, Carubv10022652m.g, Carubv10006443m.g, Carubv10015521m.g, Carubv10007016m.g, Carubv10002643m.g, Carubv10014820m.g, Carubv10024032m.g, Carubv10004844m.g, Carubv10020072m.g, Carubv10026041m.g, Carubv10016327m.g, Carubv10010564m.g, Carubv10001437m.g, Carubv10026153m.g,
Carubv10001967m.g, Carubv10004620m.g, Carubv10002260m.g, Carubv10028203m.g, Carubv10026472m.g, Carubv10001534m.g, Carubv10011028m.g, Carubv10015013m.g, Carubv10013210m.g, Carubv10024584m.g, Carubv10020268m.g, Carubv10009762m.g, Carubv10016731m.g, Carubv10018794m.g, Carubv10013262m.g, Carubv10020670m.g, Carubv10020483m.g, Carubv10000345m.g, Carubv10014023m.g, Carubv10017573m.g, Carubv10021490m.g, Carubv10011025m.g, Carubv10027573m.g, Carubv10015463m.g, Carubv10026272m.g,
Carubv10018103m.g, Carubv10007505m.g, Carubv10005633m.g, Carubv10000569m.g, Carubv10009282m.g, Carubv10008088m.g, Carubv10015756m.g, Carubv10000404m.g, Carubv10005706m.g, Carubv10012213m.g, Carubv10012349m.g, Carubv10018002m.g, Carubv10028073m.g, Carubv10015721m.g, Carubv10002395m.g, Carubv10020507m.g, Carubv10017476m.g, Carubv10007508m.g, Carubv10018575m.g, Carubv10026992m.g, Carubv10009977m.g, Carubv10007354m.g, Carubv10010597m.g, Carubv10014325m.g, Carubv10012520m.g,
Carubv10004112m.g, Carubv10002751m.g, Carubv10028613m.g, Carubv10003763m.g, Carubv10007717m.g, Carubv10000184m.g, Carubv10007173m.g, Carubv10014258m.g, Carubv10014751m.g, Carubv10026939m.g, Carubv10022767m.g, Carubv10001819m.g, Carubv10022126m.g, Carubv10028313m.g, Carubv10018527m.g, Carubv10024379m.g, Carubv10022856m.g, Carubv10014915m.g, Carubv10012008m.g, Carubv10017555m.g, Carubv10012846m.g, Carubv10011874m.g, Carubv10010371m.g, Carubv10011939m.g, Carubv10000884m.g,
Carubv10009904m.g, Carubv10011044m.g, Carubv10026540m.g, Carubv10008821m.g, Carubv10002053m.g, Carubv10011125m.g, Carubv10007610m.g, Carubv10006658m.g, Carubv10022685m.g, Carubv10021223m.g, Carubv10002621m.g, Carubv10012678m.g, Carubv10003943m.g, Carubv10015115m.g, Carubv10027727m.g, Carubv10005423m.g, Carubv10003404m.g, Carubv10015879m.g, Carubv10027824m.g, Carubv10026700m.g, Carubv10015833m.g, Carubv10001305m.g, Carubv10003230m.g, Carubv10008619m.g, Carubv10027344m.g,
Carubv10024393m.g, Carubv10010188m.g, Carubv10018111m.g, Carubv10004016m.g, Carubv10002913m.g, Carubv10027003m.g, Carubv10012334m.g, Carubv10006900m.g, Carubv10002863m.g, Carubv10002983m.g, Carubv10021246m.g, Carubv10012111m.g, Carubv10028664m.g, Carubv10023547m.g, Carubv10012395m.g, Carubv10014233m.g, Carubv10000232m.g, Carubv10021601m.g, Carubv10000876m.g, Carubv10019403m.g, Carubv10009357m.g, Carubv10023923m.g, Carubv10027089m.g, Carubv10023386m.g, Carubv10000649m.g,
Carubv10003397m.g, Carubv10020793m.g, Carubv10013894m.g, Carubv10004980m.g, Carubv10014928m.g, Carubv10015081m.g, Carubv10027565m.g, Carubv10013035m.g, Carubv10009057m.g, Carubv10008943m.g, Carubv10024325m.g, Carubv10013230m.g, Carubv10008453m.g, Carubv10023551m.g, Carubv10012564m.g, Carubv10019928m.g, Carubv10027507m.g, Carubv10022827m.g, Carubv10012660m.g, Carubv10013165m.g, Carubv10027609m.g, Carubv10024114m.g, Carubv10003326m.g, Carubv10006416m.g, Carubv10012836m.g,
Carubv10018200m.g, Carubv10000560m.g, Carubv10012622m.g, Carubv10005453m.g, Carubv10021625m.g, Carubv10019163m.g, Carubv10006962m.g, Carubv10003439m.g, Carubv10018719m.g, Carubv10005205m.g, Carubv10007636m.g, Carubv10018837m.g, Carubv10007189m.g, Carubv10006414m.g, Carubv10027547m.g, Carubv10025464m.g, Carubv10024613m.g, Carubv10007833m.g, Carubv10009290m.g, Carubv10000310m.g, Carubv10020723m.g, Carubv10011926m.g, Carubv10014293m.g, Carubv10028138m.g, Carubv10007228m.g,
Carubv10018473m.g, Carubv10012218m.g, Carubv10010380m.g, Carubv10005928m.g, Carubv10011024m.g, Carubv10020202m.g, Carubv10025925m.g, Carubv10006037m.g, Carubv10016909m.g, Carubv10024537m.g, Carubv10003429m.g, Carubv10002267m.g, Carubv10009480m.g, Carubv10011100m.g, Carubv10008001m.g, Carubv10023864m.g, Carubv10012387m.g, Carubv10024440m.g, Carubv10021954m.g, Carubv10008966m.g, Carubv10019104m.g, Carubv10013089m.g, Carubv10022135m.g, Carubv10003486m.g, Carubv10025696m.g,
Carubv10002469m.g, Carubv10027720m.g, Carubv10015149m.g, Carubv10001096m.g, Carubv10000633m.g, Carubv10028249m.g, Carubv10000087m.g, Carubv10004473m.g, Carubv10007097m.g, Carubv10027621m.g, Carubv10016093m.g, Carubv10003422m.g, Carubv10021768m.g, Carubv10007520m.g, Carubv10025080m.g, Carubv10019991m.g, Carubv10008021m.g, Carubv10012728m.g, Carubv10002620m.g, Carubv10024016m.g, Carubv10022866m.g, Carubv10011781m.g, Carubv10014887m.g, Carubv10000362m.g, Carubv10011434m.g,
Carubv10017542m.g, Carubv10005133m.g, Carubv10001583m.g, Carubv10022574m.g, Carubv10025989m.g, Carubv10005638m.g, Carubv10006234m.g, Carubv10013219m.g, Carubv10026064m.g, Carubv10017508m.g, Carubv10015102m.g, Carubv10003498m.g, Carubv10013156m.g, Carubv10019957m.g, Carubv10003835m.g, Carubv10018440m.g, Carubv10012558m.g, Carubv10012952m.g, Carubv10007880m.g, Carubv10017109m.g, Carubv10023537m.g, Carubv10027243m.g, Carubv10018888m.g, Carubv10026270m.g, Carubv10012722m.g,
Carubv10016854m.g, Carubv10015256m.g, Carubv10024041m.g, Carubv10024856m.g, Carubv10025189m.g, Carubv10020154m.g, Carubv10015176m.g, Carubv10006588m.g, Carubv10028616m.g, Carubv10003859m.g, Carubv10008824m.g, Carubv10014787m.g, Carubv10006351m.g, Carubv10016679m.g, Carubv10025942m.g, Carubv10018234m.g, Carubv10002139m.g, Carubv10016277m.g, Carubv10022777m.g, Carubv10006971m.g, Carubv10024915m.g, Carubv10019533m.g, Carubv10001220m.g, Carubv10013969m.g, Carubv10014954m.g,
Carubv10021956m.g, Carubv10025734m.g, Carubv10017826m.g, Carubv10014932m.g, Carubv10015224m.g, Carubv10003214m.g, Carubv10000687m.g, Carubv10025461m.g, Carubv10011435m.g, Carubv10004175m.g, Carubv10023930m.g, Carubv10014970m.g, Carubv10002793m.g, Carubv10010739m.g, Carubv10012664m.g, Carubv10001209m.g, Carubv10015745m.g, Carubv10005665m.g, Carubv10018451m.g, Carubv10016581m.g, Carubv10019689m.g, Carubv10014987m.g, Carubv10016818m.g, Carubv10026564m.g, Carubv10028457m.g,
Carubv10027800m.g, Carubv10014313m.g, Carubv10001762m.g, Carubv10002440m.g, Carubv10021238m.g, Carubv10014308m.g, Carubv10015965m.g, Carubv10012090m.g, Carubv10027659m.g, Carubv10016474m.g, Carubv10015855m.g, Carubv10003081m.g, Carubv10022545m.g, Carubv10012107m.g, Carubv10023796m.g, Carubv10026124m.g, Carubv10023918m.g, Carubv10026110m.g, Carubv10002852m.g, Carubv10011603m.g, Carubv10006130m.g, Carubv10025220m.g, Carubv10023999m.g, Carubv10009810m.g, Carubv10016991m.g,
Carubv10001748m.g, Carubv10016059m.g, Carubv10011483m.g, Carubv10017306m.g, Carubv10009799m.g, Carubv10012760m.g, Carubv10016096m.g, Carubv10008283m.g, Carubv10023524m.g, Carubv10003213m.g, Carubv10007663m.g, Carubv10016806m.g, Carubv10019312m.g, Carubv10021727m.g, Carubv10025350m.g, Carubv10021149m.g, Carubv10021279m.g, Carubv10018699m.g, Carubv10003645m.g, Carubv10025695m.g, Carubv10007072m.g, Carubv10022317m.g, Carubv10027161m.g, Carubv10027896m.g, Carubv10003227m.g,
Carubv10001098m.g, Carubv10006213m.g, Carubv10025576m.g, Carubv10025313m.g, Carubv10022180m.g, Carubv10023133m.g, Carubv10003695m.g, Carubv10016908m.g, Carubv10021936m.g, Carubv10020402m.g, Carubv10003979m.g, Carubv10028330m.g, Carubv10016650m.g, Carubv10023439m.g, Carubv10022556m.g, Carubv10006739m.g, Carubv10006197m.g, Carubv10018752m.g, Carubv10014025m.g, Carubv10004581m.g, Carubv10007365m.g, Carubv10021388m.g, Carubv10022219m.g, Carubv10011666m.g, Carubv10011870m.g,
Carubv10021515m.g, Carubv10020012m.g, Carubv10022098m.g, Carubv10014418m.g, Carubv10010304m.g, Carubv10006668m.g, Carubv10015056m.g, Carubv10016081m.g, Carubv10018248m.g, Carubv10000209m.g, Carubv10011762m.g, Carubv10017474m.g, Carubv10012916m.g, Carubv10004127m.g, Carubv10015321m.g, Carubv10009796m.g, Carubv10025530m.g, Carubv10013663m.g, Carubv10027704m.g, Carubv10018486m.g, Carubv10014320m.g, Carubv10001448m.g, Carubv10002184m.g, Carubv10006423m.g, Carubv10013899m.g,
Carubv10009869m.g, Carubv10015636m.g, Carubv10017941m.g, Carubv10021264m.g, Carubv10020628m.g, Carubv10025478m.g, Carubv10007468m.g, Carubv10012223m.g, Carubv10019817m.g, Carubv10004232m.g, Carubv10005325m.g, Carubv10002217m.g, Carubv10015848m.g, Carubv10016030m.g, Carubv10019357m.g, Carubv10012759m.g, Carubv10012910m.g, Carubv10010213m.g, Carubv10016082m.g, Carubv10018843m.g, Carubv10010016m.g, Carubv10016700m.g, Carubv10015111m.g, Carubv10015217m.g, Carubv10027942m.g,
Carubv10013259m.g, Carubv10020945m.g, Carubv10005586m.g, Carubv10011477m.g, Carubv10011995m.g, Carubv10022292m.g, Carubv10026229m.g, Carubv10025588m.g, Carubv10011816m.g, Carubv10014334m.g, Carubv10008360m.g, Carubv10022653m.g, Carubv10025303m.g, Carubv10024709m.g, Carubv10010073m.g, Carubv10011814m.g, Carubv10010006m.g, Carubv10014716m.g, Carubv10018597m.g, Carubv10008376m.g, Carubv10012929m.g, Carubv10000968m.g, Carubv10012022m.g, Carubv10006353m.g, Carubv10016674m.g,
Carubv10006206m.g, Carubv10023901m.g, Carubv10024521m.g, Carubv10017132m.g, Carubv10018245m.g, Carubv10000940m.g, Carubv10018601m.g, Carubv10013329m.g, Carubv10011195m.g, Carubv10005667m.g, Carubv10024681m.g, Carubv10017947m.g, Carubv10001600m.g, Carubv10027964m.g, Carubv10024687m.g, Carubv10007486m.g, Carubv10024820m.g, Carubv10024204m.g, Carubv10006215m.g, Carubv10006662m.g, Carubv10000376m.g, Carubv10014383m.g, Carubv10006625m.g, Carubv10004034m.g, Carubv10014658m.g,
Carubv10011970m.g, Carubv10026249m.g, Carubv10002207m.g, Carubv10010595m.g, Carubv10023260m.g, Carubv10015197m.g, Carubv10025017m.g, Carubv10020251m.g, Carubv10008771m.g, Carubv10012470m.g, Carubv10013192m.g, Carubv10014591m.g, Carubv10025880m.g, Carubv10003863m.g, Carubv10024211m.g, Carubv10022168m.g, Carubv10001359m.g, Carubv10027021m.g, Carubv10009377m.g, Carubv10013228m.g, Carubv10001831m.g, Carubv10008507m.g, Carubv10026025m.g, Carubv10015749m.g, Carubv10008976m.g,
Carubv10004237m.g, Carubv10015742m.g, Carubv10006908m.g, Carubv10015310m.g, Carubv10027758m.g, Carubv10024577m.g, Carubv10015528m.g, Carubv10021293m.g, Carubv10010364m.g, Carubv10018670m.g, Carubv10024844m.g, Carubv10021371m.g, Carubv10024961m.g, Carubv10008285m.g, Carubv10002579m.g, Carubv10023380m.g, Carubv10011035m.g, Carubv10028225m.g, Carubv10012145m.g, Carubv10014981m.g, Carubv10011605m.g, Carubv10000221m.g, Carubv10021904m.g, Carubv10004830m.g, Carubv10015280m.g,
Carubv10011719m.g, Carubv10006960m.g, Carubv10006266m.g, Carubv10014477m.g, Carubv10002735m.g, Carubv10025417m.g, Carubv10019786m.g, Carubv10018364m.g, Carubv10027252m.g, Carubv10023735m.g, Carubv10001504m.g, Carubv10014759m.g, Carubv10021593m.g, Carubv10010950m.g, Carubv10004733m.g, Carubv10011482m.g, Carubv10018118m.g, Carubv10000554m.g, Carubv10006009m.g, Carubv10005839m.g, Carubv10028020m.g, Carubv10010421m.g, Carubv10012625m.g, Carubv10022184m.g, Carubv10009249m.g,
Carubv10021554m.g, Carubv10012330m.g, Carubv10013169m.g, Carubv10003786m.g, Carubv10000879m.g, Carubv10017450m.g, Carubv10013913m.g, Carubv10028379m.g, Carubv10001538m.g, Carubv10026784m.g, Carubv10021987m.g, Carubv10017425m.g, Carubv10005724m.g, Carubv10025643m.g, Carubv10019364m.g, Carubv10025161m.g, Carubv10024484m.g, Carubv10012598m.g, Carubv10005772m.g, Carubv10020518m.g, Carubv10016453m.g, Carubv10006710m.g, Carubv10003155m.g, Carubv10021435m.g, Carubv10018151m.g,
Carubv10018596m.g, Carubv10021643m.g, Carubv10012140m.g, Carubv10005475m.g, Carubv10024396m.g, Carubv10024240m.g, Carubv10001346m.g, Carubv10007089m.g, Carubv10019578m.g, Carubv10017181m.g, Carubv10004006m.g, Carubv10022910m.g, Carubv10024280m.g, Carubv10010262m.g, Carubv10003804m.g, Carubv10011468m.g, Carubv10028217m.g, Carubv10020464m.g, Carubv10017554m.g, Carubv10019936m.g, Carubv10018869m.g, Carubv10028143m.g, Carubv10004979m.g, Carubv10018754m.g, Carubv10020606m.g,
Carubv10011875m.g, Carubv10023316m.g, Carubv10022381m.g, Carubv10021919m.g, Carubv10014628m.g, Carubv10017710m.g, Carubv10001086m.g, Carubv10001647m.g, Carubv10000043m.g, Carubv10014282m.g, Carubv10004111m.g, Carubv10028075m.g, Carubv10014393m.g, Carubv10001547m.g, Carubv10012498m.g, Carubv10016361m.g, Carubv10013539m.g, Carubv10017471m.g, Carubv10012389m.g, Carubv10019636m.g, Carubv10025099m.g, Carubv10003079m.g, Carubv10018159m.g, Carubv10022360m.g, Carubv10016632m.g,
Carubv10021981m.g, Carubv10003499m.g, Carubv10002162m.g, Carubv10026543m.g, Carubv10012555m.g, Carubv10021069m.g, Carubv10005469m.g, Carubv10006766m.g, Carubv10023317m.g, Carubv10010178m.g, Carubv10016097m.g, Carubv10001214m.g, Carubv10018990m.g, Carubv10001051m.g, Carubv10009567m.g, Carubv10006332m.g, Carubv10000978m.g, Carubv10019591m.g, Carubv10003217m.g, Carubv10016258m.g, Carubv10020830m.g, Carubv10015465m.g, Carubv10007700m.g, Carubv10005241m.g, Carubv10015969m.g,
Carubv10028185m.g, Carubv10003584m.g, Carubv10003514m.g, Carubv10014777m.g, Carubv10027184m.g, Carubv10021669m.g, Carubv10009418m.g, Carubv10015456m.g, Carubv10024442m.g, Carubv10003376m.g, Carubv10006645m.g, Carubv10016835m.g, Carubv10016669m.g, Carubv10010690m.g, Carubv10020948m.g, Carubv10015033m.g, Carubv10014729m.g, Carubv10017248m.g, Carubv10020093m.g, Carubv10002142m.g, Carubv10006432m.g, Carubv10008567m.g, Carubv10016239m.g, Carubv10011729m.g, Carubv10021633m.g,
Carubv10006934m.g, Carubv10016260m.g, Carubv10027304m.g, Carubv10023522m.g, Carubv10014923m.g, Carubv10009231m.g, Carubv10002517m.g, Carubv10001836m.g, Carubv10022979m.g, Carubv10010937m.g, Carubv10016091m.g, Carubv10011609m.g, Carubv10017805m.g, Carubv10006775m.g, Carubv10013897m.g, Carubv10000854m.g, Carubv10015856m.g, Carubv10023959m.g, Carubv10009885m.g, Carubv10003331m.g, Carubv10008970m.g, Carubv10006600m.g, Carubv10015738m.g, Carubv10021514m.g, Carubv10007773m.g,
Carubv10016280m.g, Carubv10013465m.g, Carubv10024707m.g, Carubv10000563m.g, Carubv10024018m.g, Carubv10003758m.g, Carubv10027202m.g, Carubv10028282m.g, Carubv10013704m.g, Carubv10006639m.g, Carubv10005332m.g, Carubv10003807m.g, Carubv10018827m.g, Carubv10008842m.g, Carubv10018187m.g, Carubv10003883m.g, Carubv10011901m.g, Carubv10003879m.g, Carubv10010378m.g, Carubv10017620m.g, Carubv10017228m.g, Carubv10024243m.g, Carubv10010366m.g, Carubv10014563m.g, Carubv10028289m.g,
Carubv10021918m.g, Carubv10004007m.g, Carubv10013599m.g, Carubv10026831m.g, Carubv10000093m.g, Carubv10009207m.g, Carubv10006714m.g, Carubv10000977m.g, Carubv10017440m.g, Carubv10020853m.g, Carubv10027555m.g, Carubv10005098m.g, Carubv10012493m.g, Carubv10015381m.g, Carubv10008024m.g, Carubv10019080m.g, Carubv10000120m.g, Carubv10024696m.g, Carubv10021841m.g, Carubv10009581m.g, Carubv10006115m.g, Carubv10011954m.g, Carubv10025485m.g, Carubv10006853m.g, Carubv10023047m.g,
Carubv10011052m.g, Carubv10028077m.g, Carubv10019267m.g, Carubv10017007m.g, Carubv10008849m.g, Carubv10027703m.g, Carubv10025262m.g, Carubv10028477m.g, Carubv10015369m.g, Carubv10012364m.g, Carubv10025602m.g, Carubv10014015m.g, Carubv10003654m.g, Carubv10006619m.g, Carubv10019325m.g, Carubv10009251m.g, Carubv10012492m.g, Carubv10015922m.g, Carubv10007291m.g, Carubv10004610m.g, Carubv10015450m.g, Carubv10010389m.g, Carubv10017977m.g, Carubv10006027m.g, Carubv10025932m.g,
Carubv10018632m.g, Carubv10018899m.g, Carubv10026030m.g, Carubv10006316m.g, Carubv10011332m.g, Carubv10022001m.g, Carubv10025223m.g, Carubv10027633m.g, Carubv10006275m.g, Carubv10009723m.g, Carubv10003049m.g, Carubv10014193m.g, Carubv10016067m.g, Carubv10007492m.g, Carubv10014187m.g, Carubv10007703m.g, Carubv10020138m.g, Carubv10014494m.g, Carubv10011657m.g, Carubv10014943m.g, Carubv10028210m.g, Carubv10022221m.g, Carubv10001382m.g

Regulon: Carubv10020812m.g targets
